MapMan bin: Cell wall organisation > cellulose > cellulose synthase complex (CSC) > CSC trafficking
Species: Elaeis guineensis
Database: MapMan bin assignment (PLAZA 5.0)
Identifier: 21.1.1.3
Parent bin: Cell wall organisation > cellulose > cellulose synthase complex (CSC)
Child terms with annotated genes: Cell wall organisation > cellulose > cellulose synthase complex (CSC) > CSC trafficking > regulatory protein (SHOU4) (3); Cell wall organisation > cellulose > cellulose synthase complex (CSC) > CSC trafficking > regulatory protein (PATROL1) (1)

Cell wall organisation > cellulose > cellulose synthase complex (CSC) > CSC trafficking > regulatory protein (SHOU4) (3):
- p5.00_sc00020_p0104
- p5.00_sc00019_p0213
- p5.00_sc00005_p0254

Cell wall organisation > cellulose > cellulose synthase complex (CSC) > CSC trafficking > regulatory protein (PATROL1) (1):
p5.00_sc00008_p0130
